L-methionine biosynthesis via de novo pathway in Millerozyma farinosa CBS 7064

Class: Amino-acid biosynthesis. Proteins placed by automatic annotation (unreviewed entries).

Sub-pathway: L-homoserine from L-aspartate
Step 2 of 3: aspartate-semialdehyde dehydrogenase (EC 1.2.1.11). Genes: Piso0_003831 (GNLVRS01_PISO0K03530g, G8Y6R0)
  L-aspartate 4-semialdehyde + phosphate + NADP(+) = 4-phospho-L-aspartate + NADPH + H(+) [RHEA:24284]
Step 3 of 3: homoserine dehydrogenase (EC 1.1.1.3). Genes: Piso0_001173 (GNLVRS01_PISO0C12498g, G8YPG2)
  L-homoserine + NADP(+) = L-aspartate 4-semialdehyde + NADPH + H(+) [RHEA:15761]

Not placed at a step:
Other members. Genes: Piso0_001502 (GNLVRS01_PISO0F07815g, G8YKZ0), Piso0_001502 (GNLVRS01_PISO0E06472g, G8YNC2)
